IMP biosynthesis via salvage pathway in Sulfidibacter corallicola

Class: Purine metabolism. Proteins placed by automatic annotation (unreviewed entries).

Sub-pathway: IMP from hypoxanthine
Step 1 of 1: hypoxanthine phosphoribosyltransferase (EC 2.4.2.8). Genes: hpt (J3U87_21750, A0A8A4THI5)
  GMP + diphosphate = guanine + 5-phospho-alpha-D-ribose 1-diphosphate [RHEA:25424]
  IMP + diphosphate = hypoxanthine + 5-phospho-alpha-D-ribose 1-diphosphate [RHEA:17973]
